A KEGG organism pathway
Organism: Coxiella burnetii RSA 331 (Prokaryotes > Bacteria > other Gammaproteobacteria > Coxiella)
Derived from the reference map by orthology, which does not show that the pathway is active here.

## Reaction sequence 1
Step 1: UDP-glucose => UDP-glucuronate. UDP-glucose + H2O + 2 NAD+ <=> UDP-glucuronate + 2 NADH + 2 H+ (R00286, EC 1.1.1.22). Catalysed by UDPglucose 6-dehydrogenase: COXBURSA331_A0798, ugd (COXBURSA331_A1104).
Step 2: UDP-glucuronate <=> UDP-D-galacturonate (R01385, EC 5.1.3.6). Catalysed by UDP-glucuronate 4-epimerase: COXBURSA331_A1106.

This pathway is Ascorbate and aldarate metabolism - Coxiella burnetii RSA 331.
KEGG pathway cbs00053
Class: Metabolism > Carbohydrate metabolism

## Modules complete in this genome
- UDP-GlcA/GalA biosynthesis, UDP-Glc => UDP-GlcA => UDP-GalA (M00999)
